MapMan bin: Protein biosynthesis > organelle machinery > plastidial ribosome > small ribosomal subunit proteome > component psRPS5
Species: Helianthus annuus
Database: MapMan bin assignment (PLAZA 5.0)
Identifier: 17.7.2.2.5
Parent bin: Protein biosynthesis > organelle machinery > plastidial ribosome > small ribosomal subunit proteome

Genes assigned to this bin (1):
- HanXRQChr09g0253381
